L-arginine biosynthesis in Marinilabilia salmonicolor

Class: Amino-acid biosynthesis. Proteins placed by automatic annotation (unreviewed entries).

Sub-pathway: N(2)-acetyl-L-ornithine from L-glutamate
Step 2 of 4: acetylglutamate kinase (EC 2.7.2.8). Genes: argB (DFO77_101282, A0A2T0XT30)
  N-acetyl-L-glutamate + ATP = N-acetyl-L-glutamyl 5-phosphate + ADP [RHEA:14629]
Step 3 of 4: N-acetyl-gamma-glutamyl-phosphate reductase (EC 1.2.1.38). Genes: argC (DFO77_101275, A0A2T0XSZ2)
  N-acetyl-L-glutamate 5-semialdehyde + phosphate + NADP(+) = N-acetyl-L-glutamyl 5-phosphate + NADPH + H(+) [RHEA:21588]

Sub-pathway: carbamoyl phosphate from bicarbonate
Step 1 of 1: carbamoyl-phosphate synthase (glutamine-hydrolyzing) (EC 6.3.5.5). Genes: carA (DFO77_101286, A0A2T0XT17)
  hydrogencarbonate + L-glutamine + 2 ATP + H2O = carbamoyl phosphate + L-glutamate + 2 ADP + phosphate + 2 H(+) [RHEA:18633]
  L-glutamine + H2O = L-glutamate + NH4(+) [RHEA:15889]

Sub-pathway: L-arginine from L-ornithine and carbamoyl phosphate
Step 3 of 3: argininosuccinate lyase (EC 4.3.2.1). Genes: argH (DFO77_101284, A0A2T0XT11)
  2-(N(omega)-L-arginino)succinate = fumarate + L-arginine [RHEA:24020]

Not placed at a step:
Member: N-succinylornithine carbamoyltransferase (EC 2.1.3.11). Genes: argF' (DFO77_101281, A0A2T0XT63)
  N(2)-succinyl-L-ornithine + carbamoyl phosphate = N(2)-succinyl-L-citrulline + phosphate + H(+) [RHEA:25884]
Other members. Genes: argR (DFO77_101272, A0A2T0XT22), DFO77_101274 (A0A368VFT7)
